Pathway: Homologous recombination - Methylomonas paludis
KEGG pathway mpad03440
Organism: Methylomonas paludis (Prokaryotes > Bacteria > other Gammaproteobacteria > Methylomonas)
Derived from the reference map by orthology, which does not show that the pathway is active here.
Class: Genetic Information Processing > Replication and repair

Genes:
- recJ (KEF85_05140): single-stranded-DNA-specific exonuclease RecJ [K07462; EC 3.1.-.-]
- ssb (KEF85_14000): single-stranded DNA-binding protein [K03111]
- recF (KEF85_16340): DNA replication/repair protein RecF [K03629]
- recO (KEF85_09350): DNA repair protein RecO [K03584]
- recR (KEF85_01790): recombination mediator RecR [K06187]
- recA (KEF85_11410): recombinase RecA [K03553]
- polA (KEF85_00995): DNA polymerase I [K02335; EC 2.7.7.7]
- ruvA (KEF85_06250): Holliday junction branch migration protein RuvA [K03550]
- ruvB (KEF85_06255): Holliday junction branch migration DNA helicase RuvB [K03551; EC 5.6.2.4]
- ruvC (KEF85_06245): crossover junction endodeoxyribonuclease RuvC [K01159; EC 3.1.21.10]
- recG (KEF85_09695): ATP-dependent DNA helicase RecG [K03655; EC 5.6.2.4]
- KEF85_10510: putative DNA binding domain-containing protein [K03655; EC 5.6.2.4]
- recB (KEF85_00465): exodeoxyribonuclease V subunit beta [K03582; EC 3.1.11.5]
- recC (KEF85_00460): exodeoxyribonuclease V subunit gamma [K03583; EC 3.1.11.5]
- recD (KEF85_13410): exodeoxyribonuclease V subunit alpha [K03581; EC 3.1.11.5]
- dnaE (KEF85_14960): DNA polymerase III subunit alpha [K02337; EC 2.7.7.7]
- KEF85_16335: DNA polymerase III subunit beta [K02338; EC 2.7.7.7]
- dnaX (KEF85_01780): DNA polymerase III subunit gamma/tau [K02343; EC 2.7.7.7]
- KEF85_10150: DNA polymerase III subunit delta [K02340; EC 2.7.7.7]
- KEF85_03115: DNA polymerase III subunit delta' [K02341; EC 2.7.7.7]
- dnaQ (KEF85_09070): DNA polymerase III subunit epsilon [K02342; EC 2.7.7.7]
- KEF85_15965: DNA polymerase III subunit chi [K02339; EC 2.7.7.7]
- KEF85_00135: primosomal protein N' [K04066; EC 5.6.2.4]
